A KEGG organism pathway
Organism: Pirellula sp. SH-Sr6A (Prokaryotes > Bacteria > Planctomycetota > Pirellula)
Projected from a reference pathway through KEGG orthologs, so not all of it need apply to this organism.

## Reactions
  3-Dehydrosphinganine => Oxidized ceramide. 3-Dehydrosphinganine + Acyl-CoA <=> Oxidized ceramide + CoA (R13552, EC 2.3.1.-). Catalysed by bacterial ceramide synthase: VN12_20920.
  Sulfatide => Galactosylceramide. Sulfatide + H2O <=> Galactosylceramide + Sulfate (R04856, EC 3.1.6.1, 3.1.6.8). Catalysed by arylsulfatase: atsA_12 (VN12_09960); arylsulfatase A: atsA_1 (VN12_00245), atsA_9 (VN12_04985), atsA_19 (VN12_13655), atsA_20 (VN12_14750), atsA_22 (VN12_17235), atsA_23 (VN12_19390).
  Lactosylceramide sulfate => Lactosylceramide. Lactosylceramide sulfate + H2O <=> Lactosylceramide + Sulfate (R12961, EC 3.1.6.8). Catalysed by arylsulfatase A: atsA_1, atsA_9, atsA_19, atsA_20, atsA_22, atsA_23.
  GM4 => Galactosylceramide. Galactosylceramide + N-Acetylneuraminate <=> GM4 + H2O (R04018, EC 3.2.1.18). Catalysed by sialidase-1: nedA_1 (VN12_04930), nedA_2 (VN12_21630).
  GM3 => Lactosylceramide. Lactosylceramide + N-Acetylneuraminate <=> GM3 + H2O (R03491, EC 3.2.1.18). Catalysed by sialidase-1: nedA_1, nedA_2.

## Other genes on the map
  tal_1 (VN12_00025): dTDP-6-deoxy-L-talose 4-dehydrogenase (NAD(P)(+))

This pathway is Sphingolipid metabolism - Pirellula sp. SH-Sr6A.
KEGG pathway pir00600
Class: Metabolism > Lipid metabolism
